Organism: Lonicera japonica
Source: MapMan bin assignment (PLAZA 5.0)

Genes assigned to this bin (2):
- Lj2C515T4
- Lj7A364T81

MapMan bin: Cell cycle organisation > germline development > embryogenesis > regulatory factor (GEX1)
Identifier: 13.7.4.1
Parent bin: Cell cycle organisation > germline development > embryogenesis
